Thymidylate biosynthesis in Catenibacterium mitsuokai DSM 15897

Genome GCF_025148785.1 (Erysipelotrichia); 6 of 7 orthologous groups present.

- NrdD, Anaerobic ribonucleoside-triphosphate reductase (COG1328; EC 1.1.98.6): NQ499_RS11440 (WP_006504557.1, 722 aa), NQ499_RS13190 (WP_006504454.1, 788 aa)
  a ribonucleoside 5'-triphosphate + formate + H(+) = a 2'-deoxyribonucleoside 5'-triphosphate + CO2 + H2O
- Dcd, dCTP deaminase (COG0717; EC 3.5.4.13): NQ499_RS05875 (WP_006505066.1, 166 aa)
  dCTP + H2O + H(+) = dUTP + NH4(+)
- Dut, dUTP pyrophosphatase (dUTPase) (COG0756; EC 3.6.1.23): NQ499_RS12745 (WP_040390041.1, 162 aa)
  dUTP + H2O = dUMP + diphosphate + H(+)
- Dut2, Dimeric dUTPase (COG4508; EC 3.6.1.23): NQ499_RS12090 (WP_006506450.1, 147 aa)
  dUTP + H2O = dUMP + diphosphate + H(+)
- ThyA, Thymidylate synthase (COG0207; EC 2.1.1.45): NQ499_RS09975 (WP_040389666.1, 292 aa)
  dUMP + (6R)-5,10-methylene-5,6,7,8-tetrahydrofolate = 7,8-dihydrofolate + dTMP
- Tmk, Thymidylate kinase (COG0125; EC 2.7.4.9): NQ499_RS00085 (WP_040389700.1, 204 aa)
  dTMP + ATP = dTDP + ADP
Not found in this genome: ThyX (COG1351)
